Organism: Companilactobacillus pabuli. Proteins placed by automatic annotation (unreviewed entries).

Other members. Genes: G6534_01765 (A0A7L7KVV5)

Pathway: sucrose metabolism (glycan biosynthesis) in Companilactobacillus pabuli.
